Galactose metabolism - Macrosteles quadrilineatus (aster leafhopper)
KEGG pathway mqu00052
Organism: Macrosteles quadrilineatus (aster leafhopper) (Eukaryotes > Animals > Insects > other Insecta)
Projected from a reference pathway through KEGG orthologs, so not all of it need apply to this organism.
Class: Metabolism > Carbohydrate metabolism

## Galactose degradation, Leloir pathway, galactose => alpha-D-glucose-1P (module M00632, complete in this genome)
1. D-Galactose <=> alpha-D-Galactose (R10619, EC 5.1.3.3). Catalysed by aldose 1-epimerase: 128987146, 128988668.
2. alpha-D-Galactose => alpha-D-Galactose 1-phosphate. ATP + alpha-D-Galactose <=> ADP + alpha-D-Galactose 1-phosphate (R01092, EC 2.7.1.6). Catalysed by galactokinase: 129002861.
3. alpha-D-Galactose 1-phosphate + UDP-glucose <=> UDP-alpha-D-galactose + D-Glucose 1-phosphate. UDP-glucose + alpha-D-Galactose 1-phosphate <=> D-Glucose 1-phosphate + UDP-alpha-D-galactose (R00955, EC 2.7.7.12). Catalysed by UDPglucose--hexose-1-phosphate uridylyltransferase: Galt (128989638).
4. UDP-alpha-D-galactose <=> UDP-glucose. UDP-glucose <=> UDP-alpha-D-galactose (R00291, EC 5.1.3.2). Catalysed by UDP-glucose 4-epimerase: 128995245, 128995303, 128996714.

## Further reactions
D-Galactose <=> Galactitol. D-Galactose + NADH + H+ <=> Galactitol + NAD+ (R01093, EC 1.1.1.21). Catalysed by aldehyde reductase: 128982643, 128986115, 128986130, 128995240, 128995774.
D-Tagatose 6-phosphate <=> D-Tagatose 1,6-bisphosphate. D-Tagatose 6-phosphate + ATP <=> D-Tagatose 1,6-bisphosphate + ADP (R03236, EC 2.7.1.11). Catalysed by 6-phosphofructokinase 1: Pfk (128988345).
D-Tagatose 6-phosphate <=> D-Tagatose 1,6-bisphosphate. CTP + D-Tagatose 6-phosphate <=> CDP + D-Tagatose 1,6-bisphosphate (R03237, EC 2.7.1.11). Catalysed by 6-phosphofructokinase 1: Pfk.
D-Tagatose 6-phosphate <=> D-Tagatose 1,6-bisphosphate. UTP + D-Tagatose 6-phosphate <=> UDP + D-Tagatose 1,6-bisphosphate (R03238, EC 2.7.1.11). Catalysed by 6-phosphofructokinase 1: Pfk.
D-Tagatose 6-phosphate <=> D-Tagatose 1,6-bisphosphate. ITP + D-Tagatose 6-phosphate <=> IDP + D-Tagatose 1,6-bisphosphate (R03239, EC 2.7.1.11). Catalysed by 6-phosphofructokinase 1: Pfk.
D-Galactose <=> Galactitol. D-Galactose + NADPH + H+ <=> Galactitol + NADP+ (R01095, EC 1.1.1.21). Catalysed by aldehyde reductase: 128982643, 128986115, 128986130, 128995240, 128995774.
Lactose => alpha-D-Glucose + D-Galactose. Lactose + H2O <=> alpha-D-Glucose + D-Galactose (R01678, EC 3.2.1.23). Catalysed by beta-galactosidase: 128991790, 128991871, 128992191.
alpha-D-Glucose <=> alpha-D-Glucose 6-phosphate. ATP + alpha-D-Glucose <=> ADP + alpha-D-Glucose 6-phosphate (R01786, EC 2.7.1.1). Catalysed by hexokinase: 128986421, 128986504, Hex-A (128987595), 128987656, 128987688.
alpha-D-Glucose 6-phosphate <=> alpha-D-Glucose. alpha-D-Glucose 6-phosphate + H2O <=> alpha-D-Glucose + Orthophosphate (R01788, EC 3.1.3.9). Catalysed by glucose-6-phosphatase: G6P (128998326).
Sucrose => D-Glucose + D-Fructose. Sucrose + H2O <=> D-Fructose + D-Glucose (R00801, EC 3.2.1.20). Catalysed by alpha-glucosidase: 128990271, 128991587, 128991764; lysosomal alpha-glucosidase: 129002300, 129004041, 129004072.
D-Glucose 1-phosphate <=> UDP-glucose. UTP + D-Glucose 1-phosphate <=> Diphosphate + UDP-glucose (R00289, EC 2.7.7.9). Catalysed by UTP--glucose-1-phosphate uridylyltransferase: UGP (128992355).
D-Glucose 1-phosphate <=> alpha-D-Glucose 6-phosphate (R00959, EC 5.4.2.2). Catalysed by phosphoglucomutase: 128993784, 128993850; phosphoglucomutase / phosphopentomutase: 128985668, 128986109.

## Modules complete in this genome
Galactose degradation, Leloir pathway, galactose => alpha-D-glucose-1P (M00632)
UDP-Gal biosynthesis, Gal => UDP-Gal (M00554)
